Glycine, serine and threonine metabolism in unclassified Phascolarctobacterium (metagenomic species pangenome msp_1495)
Subsystem of Gut microbiome atlas model msp_1495, a genome-scale metabolic model of unclassified Phascolarctobacterium (metagenomic species pangenome msp_1495). It holds 19 reactions.
The model file names no subsystems; reactions are grouped by the subsystem or pathway that their identifiers have in BiGG, VMH, KEGG or MetaCyc, so a group may be only a fragment of its pathway.

1. Succinyl-CoA:glycine C-succinyl-transferase(decarboxylating) (rxn00274), EC 2.3.1.29, 2.3.1.37
   CoA + L-2-Amino-acetoacetate → Acetyl-CoA + Glycine  (cytosol)

2. L-Threonine acetaldehyde-lyase (rxn00541), EC 4.1.2.5
   Glycine + Acetaldehyde → L-Threonine  (cytosol)

3. L-threonine ammonia-lyase (rxn00737), EC 4.3.1.19
   L-Threonine → NH3 + 2-Oxobutyrate  (cytosol)

4. L-Cystathionine Lysteine-lyase (deaminating) (rxn00742), EC 4.4.1.1
   H2O + Cystathionine ⇌ NH3 + L-Cysteine + 2-Oxobutyrate  (cytosol)

5. 5,10-Methylenetetrahydrofolate:glycine hydroxymethyltransferase (rxn00692), EC 2.1.2.1
   H2O + Glycine + 5-10-Methylenetetrahydrofolate ⇌ L-Serine + Tetrahydrofolate  (cytosol)

6. L-serine ammonia-lyase (rxn00165), EC 4.2.1.13, 4.3.1.15, 4.3.1.17, 4.3.1.19
   L-Serine → NH3 + Pyruvate  (cytosol)

7. L-Serine hydro-lyase (adding indoleglycerol-phosphate) (rxn01964), EC 4.2.1.20
   L-Serine + Indoleglycerol phosphate → H2O + L-Tryptophan + Glyceraldehyde3-phosphate  (cytosol)

8. CDPdiacylglycerol:L-serine 3-O-phosphatidyltransferase (rxn06044), EC 2.7.8.8
   L-Serine + CDP-diacylglycerol → CMP + H+ + ps_BS  (cytosol)

9. ATP:L-aspartate 4-phosphotransferase (rxn00337), EC 2.7.2.4
   ATP + L-Aspartate + H+ ⇌ ADP + 4-Phospho-L-aspartate  (cytosol)

10. L-Aspartate-4-semialdehyde:NADP+ oxidoreductase (phosphorylating) (rxn01643), EC 1.2.1.11
   NADP + Phosphate + L-Aspartate4-semialdehyde ⇌ NADPH + 4-Phospho-L-aspartate  (cytosol)

11. Sarcosine:oxygen oxidoreductase (demethylating) (rxn00433), EC 1.5.3.1
   H2O + O2 + Sarcosine → H2O2 + Glycine + Formaldehyde  (cytosol)

12. D-Glycerate:NADP+ 2-oxidoreductase (rxn01011), EC 1.1.1.26, 1.1.1.29, 1.1.1.81
   NADH + H+ + Hydroxypyruvate → NAD + Glycerate  (cytosol)

13. D-Glycerate:NADP+ 2-oxidoreductase (rxn01013), EC 1.1.1.79, 1.1.1.81
   NADPH + H+ + Hydroxypyruvate → NADP + Glycerate  (cytosol)

14. ATP:L-homoserine O-phosphotransferase (rxn01300), EC 2.7.1.39
   ATP + L-Homoserine → ADP + O-Phospho-L-homoserine  (cytosol)

15. O-Phospho-L-homoserine phospho-lyase (adding water) (rxn01069), EC 4.2.3.1, 4.2.99.2
   H2O + O-Phospho-L-homoserine → Phosphate + H+ + L-Threonine  (cytosol)

16. 3-Phosphoserine:2-oxoglutarate aminotransferase (rxn02914), EC 2.6.1.52
   2-Oxoglutarate + phosphoserine ⇌ L-Glutamate + 3-Phosphonooxypyruvate  (cytosol)

17. 3-Phospho-D-glycerate:NAD+ 2-oxidoreductase (rxn01101), EC 1.1.1.95
   NADH + H+ + 3-Phosphonooxypyruvate → NAD + 3-Phosphoglycerate  (cytosol)

18. L-Allothreonine acetaldehyde-lyase (rxn04142), EC 4.1.2.5
   L-Allothreonine → Glycine + Acetaldehyde  (cytosol)

19. L-2,4-diaminobutanoate carboxy-lyase (rxn07465), EC 4.1.1.86
   H+ + L-2,4-Diaminobutyrate → CO2 + 1,3-Propanediamine  (cytosol)